One subsystem of 7998 (GEMsforTrophicLevels), a genome-scale metabolic model of Ictalurus punctatus: 68 reactions and 48 genes.

- arachidonate + 2 O2 -> prostaglandin G2 in the endoplasmic reticulum. Prostaglandin-Endoperoxide Synthase (EC 1.14.99.1), encoded by ENSIPUG00000001192 or ENSIPUG00000017887 or ENSIPUG00000023922. PMID 4521806, 4776443.
- 2 H+ + prostaglandin G2 -> H2O + prostaglandin H2 in the endoplasmic reticulum. Prostaglandin-Endoperoxide Synthase (EC 1.14.99.1), encoded by ENSIPUG00000001192 or ENSIPUG00000017887 or ENSIPUG00000023922. PMID 4514999.
- prostaglandin H2 -> prostaglandin I2 in the endoplasmic reticulum. HMR_1308 (EC 5.3.99.4), encoded by ENSIPUG00000019399 or ENSIPUG00000023715. PMID 15115769.
- 6-oxo-prostaglandin F1alpha <-> H2O + prostaglandin I2 in the endoplasmic reticulum. HMR_1310, no gene assigned. PMID 10534257.
- prostaglandin H2 -> thromboxane A2 in the endoplasmic reticulum. HMR_1313 (EC 5.3.99.5), encoded by ENSIPUG00000014696. PMID 7925341, 11465543.
- H2O + thromboxane A2 <-> thromboxane B2 in the endoplasmic reticulum. HMR 1315, no gene assigned.
- 11-dehydro-thromboxane B2 + H+ + NADH <-> NAD+ + thromboxane B2 in the cytosol. NAD Dependent 11-Hydroxythromboxane B2 Dehydrogenase, no gene assigned.
- 6-oxo-prostaglandin E1 + H+ + NADH <-> 6-oxo-prostaglandin F1alpha + NAD+ in the cytosol. HMR_1319, no gene assigned.
- 6-oxo-prostaglandin F1alpha <-> H2O + prostaglandin I2 in the cytosol. HMR 1318, no gene assigned.
- 6-oxo-prostaglandin F1alpha + 2 H+ + 2 NADH <-> H2O + 2 NAD+ + prostaglandin F1alpha in the cytosol. HMR_1320, no gene assigned.
- H2O + prostaglandin A2 <-> prostaglandin E2 in the cytosol. HMR 1321 (EC 4.2.1.-), encoded by ENSIPUG00000010066 or ENSIPUG00000019499. PMID 10200320, 234423.
- H2O + prostaglandin B2 <-> prostaglandin E2 in the cytosol. HMR_1324, no gene assigned. PMID 11447235.
- H2O + prostaglandin-PGE2-glyceryl ester <-> glycerol + H+ + prostaglandin E2 in the cytosol. HMR_1341 (EC 3.1.-.-), no gene assigned. PMID 11447235.
- H2O + prostaglandin-PGE2-1-glyceryl ester <-> glycerol + H+ + prostaglandin E2 in the cytosol. HMR_1342 (EC 3.1.-.-), no gene assigned. PMID 11447235.
- H2O + prostaglandin-PGE2-3-glyceryl ester <-> glycerol + H+ + prostaglandin E2 in the cytosol. HMR_1343 (EC 3.1.-.-), no gene assigned. PMID 11447235.
- prostaglandin A2 <-> prostaglandin C2 in the cytosol. HMR_1322 (EC 5.3.-.-), no gene assigned. PMID 234423.
- prostaglandin B2 <-> prostaglandin C2 in the cytosol. HMR_1323 (EC 5.3.3.9), no gene assigned. PMID 234423.
- 15-keto-prostaglandin F2alpha + H+ + NADH <-> NAD+ + prostaglandin F2alpha in the cytosol. HMR_1328, no gene assigned.
- NAD+ + prostaglandin F2alpha -> H+ + NADH + prostaglandin H2 in the cytosol. HMR 1325 (EC 1.1.1.188), encoded by ENSIPUG00000006082 or ENSIPUG00000009095 or ENSIPUG00000021030.
- prostaglandin H2 -> prostaglandin E2 in the cytosol. HMR_1312 (EC 5.3.99.3), encoded by ENSIPUG00000006214 or ENSIPUG00000008525 or ENSIPUG00000015514. PMID 10922363.
- prostaglandin H2 -> prostaglandin D2 in the cytosol. HMR_1330 (EC 5.3.99.2), encoded by ENSIPUG00000020408.
- H+ + NADPH + prostaglandin D2 <-> NADP+ + prostaglandin F2alpha in the cytosol. (5Z, 13E)- (15S)-9Alpha, 11Alpha, 15-Trihydroxyprosta-5, 13-Dienoate:NADP+ 11-Oxidoreductase (EC 1.1.1.188), encoded by ENSIPUG00000006082 or ENSIPUG00000009095 or ENSIPUG00000021030.
- NADP+ + prostaglandin F2alpha -> H+ + NADPH + prostaglandin H2 in the cytosol. HMR_1326 (EC 1.1.1.188), encoded by ENSIPUG00000006082 or ENSIPUG00000009095 or ENSIPUG00000021030. PMID 12543809, 7948008.
- 12(S)-HHT + H+ + malonic-dialdehyde <-> prostaglandin H2 in the cytosol. HMR_1339 (EC 5.3.99.5), encoded by ENSIPUG00000014696. PMID 6812567, 6440597, 11097184.
- NADP+ + prostaglandin F2alpha -> H+ + NADPH + prostaglandin E2 in the cytosol. HMR_1327 (EC 1.1.1.184, 1.1.1.189), encoded by ENSIPUG00000002463 or ENSIPUG00000006082 or ENSIPUG00000006121 or ENSIPUG00000008036 or ENSIPUG00000009095 or ENSIPUG00000017810 or ENSIPUG00000020108 or ENSIPUG00000021030 or ENSIPUG00000023296.
- H2O + prostaglandin J2 <-> prostaglandin D2 in the cytosol. HMR 1332, no gene assigned. PMID 9755286, 10200320, 11786541, 8521498.
- 15-deoxy-PGD2 + H2O <-> prostaglandin D2 in the cytosol. HMR_1334, no gene assigned. PMID 8521498, 11786541.
- 15-dehydro-prostaglandin D2 + H+ + NADPH <-> NADP+ + prostaglandin D2 in the cytosol. HMR_1336, no gene assigned.
- 15-deoxy-delta-12,14-PGD2 + H2O <-> prostaglandin D2 in the cytosol. HMR_1338, no gene assigned.
- 9-deoxy-delta12-PGD2 + H2O <-> 2 H+ + prostaglandin D2 in the cytosol. HMR_1383, no gene assigned. PMID 9755286.
- H2O + prostaglandin J2 <-> prostaglandin D2 in the endoplasmic reticulum. HMR_1333, no gene assigned. PMID 9755286, 10200320, 11786541, 8521498.
- delta-12-prostaglandin J2 + H2O <-> prostaglandin D2 in the endoplasmic reticulum. HMR_1335, no gene assigned. PMID 9755286.
- 13,14-dihydro-15-keto-PGD2 <-> 15-dehydro-prostaglandin D2 + 2 H+ in the cytosol. HMR_1337, no gene assigned.
- 15-oxo-prostaglandin E2-glyceryl ester + H+ + NADPH <-> NADP+ + prostaglandin-PGE2-glyceryl ester in the cytosol. HMR_1344 (EC 1.1.1.141), encoded by ENSIPUG00000003061.
- H2O + prostaglandin-PGB2-glyceryl ester <-> prostaglandin-PGE2-glyceryl ester in the cytosol. HMR_1345, no gene assigned. PMID 11447235.
- 1-lyso-2-arachidonoyl-phosphatidate + H2O <-> 2-arachidonoylglycerol + Pi in the cytosol. HMR_1352 (EC 3.1.3.4), encoded by ENSIPUG00000003806 or ENSIPUG00000004304 or ENSIPUG00000007079 or ENSIPUG00000008313 or ENSIPUG00000012882 or ENSIPUG00000013461 or ENSIPUG00000013839 or ENSIPUG00000014030 or ENSIPUG00000014136 or ENSIPUG00000015517 or ENSIPUG00000018135 or ENSIPUG00000019080 or ENSIPUG00000020023 or ENSIPUG00000024346 or ENSIPUG00000024660 or ENSIPUG00000025077. PMID 11641243.
- 2-arachidonoylglycerol + O2 -> 12-hydroperoxyeicosatetraenoate-glyceryl-ester in the cytosol. HMR_1350 (EC 1.14.99.1), encoded by ENSIPUG00000001192 or ENSIPUG00000017887 or ENSIPUG00000023922. PMID 12244105.
- arachidonate + O2 -> 8-peroxy-(5Z,9E,11Z,14Z)-eicosatetraenoate + H+ in the cytosol. HMR_1355, no gene assigned. PMID 2123555.
- 8-peroxy-(5Z,9E,11Z,14Z)-eicosatetraenoate + ascorbate + O2 -> 5,9-cyclo-6,8-cycloperoxy-12-hydroperoxy-(10E,14Z)-eicosadienoate + monodehydroascorbate in the cytosol. HMR_1356, no gene assigned. PMID 2123555.
- 5,9-cyclo-6,8-cycloperoxy-12-hydroperoxy-(10E,14Z)-eicosadienoate + 2 ascorbate -> 5,9-cyclo-6,8,12-trihydroxy-(10E,14Z)-eicosadienoic acid + 2 dehydroascorbic acid + H2O in the cytosol. HMR_1357, no gene assigned. PMID 2123555.
- arachidonate + O2- -> 9-peroxy-(5Z,7E,11Z,14Z)-eicosatetraenoate + H+ in the cytosol. HMR_1358, no gene assigned. PMID 2123555.
- 9-peroxy-(5Z,7E,11Z,14Z)-eicosatetraenoate + ascorbate + O2 -> 9,11-cycloperoxy-5-hydroperoxy-(6E,14Z)-eicosadienoate + monodehydroascorbate in the cytosol. HMR_1359, no gene assigned. PMID 2123555.
- 9,11-cycloperoxy-5-hydroperoxy-(6E,14Z)-eicosadienoate + 2 ascorbate -> 5,9,11-trihydroxyprosta-(6E,14Z)-dien-1-oate + 2 dehydroascorbic acid + H2O in the cytosol. HMR_1360, no gene assigned. PMID 2123555.
- arachidonate + O2- -> 11-peroxy-(5Z,8Z,12E,14Z)-eicosatetraenoate + H+ in the cytosol. HMR_1361, no gene assigned. PMID 2123555.
- 11-peroxy-(5Z,8Z,12E,14Z)-eicosatetraenoate + ascorbate + O2 -> 9,11-cycloperoxy-15-hydroperoxy-(5Z,13E)-eicosadienoate + monodehydroascorbate in the cytosol. HMR_1362, no gene assigned. PMID 2123555.
- 9,11,15-trihydroxyprosta-(5Z,13E)-dien-1-oate + H2O <-> 9,11-cycloperoxy-15-hydroperoxy-(5Z,13E)-eicosadienoate + 4 H+ in the cytosol. HMR_1363, no gene assigned. PMID 2123555.
- arachidonate + O2- -> 12-peroxy-(5Z,8Z,10E,14Z)-eicosatetraenoate + H+ in the cytosol. HMR_1364, no gene assigned. PMID 2123555.
- 12-peroxy-(5Z,8Z,10E,14Z)-eicosatetraenoate + ascorbate + O2 -> 11,15-cyclo-12,14-cycloperoxy-8-hydroperoxy-(5Z,9E)-eicosadienoate + monodehydroascorbate in the cytosol. HMR_1365, no gene assigned. PMID 2123555.
- 11,15-cyclo-12,14-cycloperoxy-8-hydroperoxy-(5Z,9E)-eicosadienoate + 4 H+ <-> 11,15-cyclo-8,12,14-trihydroxy-(5Z,9E)-eicosadienoic acid + H2O in the cytosol. HMR_1366, no gene assigned. PMID 2123555.
- GSH + prostaglandin A2 <-> S-(PGA2)-glutathione in the cytosol. HMR_1370 (EC 2.5.1.18), encoded by ENSIPUG00000000229 or ENSIPUG00000000237 or ENSIPUG00000004002 or ENSIPUG00000008525 or ENSIPUG00000011136 or ENSIPUG00000012349 or ENSIPUG00000015625 or ENSIPUG00000016739 or ENSIPUG00000021201 or ENSIPUG00000022366 or ENSIPUG00000024027. PMID 9755286.
- 15-deoxy-delta-12,14-PGJ2 + H2O <-> delta-12-prostaglandin J2 in the cytosol. HMR_1374, no gene assigned.
- delta-12-prostaglandin J2 <-> prostaglandin J2 in the cytosol. HMR 1373, no gene assigned.
- GSH + prostaglandin J2 <-> S-(PGJ2)-glutathione in the cytosol. HMR_1367 (EC 1.1.1.188, 2.5.1.18), encoded by ENSIPUG00000000229 or ENSIPUG00000000237 or ENSIPUG00000004002 or ENSIPUG00000006082 or ENSIPUG00000008525 or ENSIPUG00000009095 or ENSIPUG00000011136 or ENSIPUG00000012349 or ENSIPUG00000015625 or ENSIPUG00000016739 or ENSIPUG00000021030 or ENSIPUG00000021201 or ENSIPUG00000022366 or ENSIPUG00000024027. PMID 9755286.
- 15-deoxy-prostaglandin J2 + H2O <-> prostaglandin J2 in the cytosol. HMR_1375, no gene assigned. PMID 10200320, 8521498, 11786541.
- 15-deoxy-prostaglandin J2 + H2O <-> delta-12-prostaglandin J2 in the cytosol. HMR_1376, no gene assigned. PMID 11786541, 8521498.
- delta-12-prostaglandin J2 + GSH <-> S-(9-deoxy-delta9,12-PGD2)-glutathione in the cytosol. HMR_1379 (EC 2.5.1.18), encoded by ENSIPUG00000000229 or ENSIPUG00000000237 or ENSIPUG00000004002 or ENSIPUG00000008525 or ENSIPUG00000011136 or ENSIPUG00000012349 or ENSIPUG00000015625 or ENSIPUG00000016739 or ENSIPUG00000021201 or ENSIPUG00000022366 or ENSIPUG00000024027. PMID 9755286.
- H+ + NADPH + S-(9-deoxy-delta9,12-PGD2)-glutathione <-> NADP+ + S-(11-OH-9-deoxy-delta9,12-PGD2)-glutathione in the cytosol. HMR_1382 (EC 1.1.1.188), encoded by ENSIPUG00000006082 or ENSIPUG00000009095 or ENSIPUG00000021030. PMID 9755286.
- 9-deoxy-delta12-PGD2 + GSH <-> S-(9-deoxy-delta12-PGD2)-glutathione in the cytosol. HMR_1384 (EC 2.5.1.18), encoded by ENSIPUG00000000229 or ENSIPUG00000000237 or ENSIPUG00000004002 or ENSIPUG00000008525 or ENSIPUG00000011136 or ENSIPUG00000012349 or ENSIPUG00000015625 or ENSIPUG00000016739 or ENSIPUG00000021201 or ENSIPUG00000022366 or ENSIPUG00000024027. PMID 9755286.
- H+ + NADPH + S-(9-deoxy-delta12-PGD2)-glutathione <-> NADP+ + S-(11-hydroxy-9-deoxy-delta12-PGD2)-glutathione in the cytosol. HMR_1387 (EC 1.1.1.188), encoded by ENSIPUG00000006082 or ENSIPUG00000009095 or ENSIPUG00000021030. PMID 9755286.
- 15(S)-HETrE + H2O <-> 15-HpETrE + 2 H+ in the cytosol. HMR_1389, no gene assigned. PMID 10617998, 1329675.
- dihomo-gamma-linolenate + 2 O2 -> prostaglandin G1 in the cytosol. Prostaglandin-Endoperoxide Synthase (EC 1.14.99.1), encoded by ENSIPUG00000001192 or ENSIPUG00000017887 or ENSIPUG00000023922. PMID 9115911, 9732298.
- dihomo-gamma-linolenate + 2 O2 -> prostaglandin G1 in the endoplasmic reticulum. HMR_1391 (EC 1.14.99.1), encoded by ENSIPUG00000001192 or ENSIPUG00000017887 or ENSIPUG00000023922. PMID 9115911, 9732298.
- 2 H+ + prostaglandin G1 <-> H2O + prostaglandin H1 in the endoplasmic reticulum. HMR_1393 (EC 1.14.99.1), encoded by ENSIPUG00000001192 or ENSIPUG00000017887 or ENSIPUG00000023922.
- H2O + prostaglandin A1 <-> prostaglandin E1 in the cytosol. HMR_1395 (EC 4.2.1.-), encoded by ENSIPUG00000010066 or ENSIPUG00000019499. PMID 234423.
- prostaglandin E1 <-> prostaglandin H1 in the cytosol. HMR_1394 (EC 5.3.99.3), encoded by ENSIPUG00000006214 or ENSIPUG00000008525 or ENSIPUG00000015514. PMID 9732298, 9115911.
- GSH + prostaglandin A1 <-> S-(PGA1)-glutathione in the cytosol. HMR_1398 (EC 2.5.1.18), encoded by ENSIPUG00000000229 or ENSIPUG00000000237 or ENSIPUG00000004002 or ENSIPUG00000008525 or ENSIPUG00000011136 or ENSIPUG00000012349 or ENSIPUG00000015625 or ENSIPUG00000016739 or ENSIPUG00000021201 or ENSIPUG00000022366 or ENSIPUG00000024027. PMID 9755286.
- prostaglandin A1 <-> prostaglandin C1 in the cytosol. HMR_1401 (EC 5.3.3.9), no gene assigned. PMID 234423.
- prostaglandin B1 <-> prostaglandin C1 in the cytosol. HMR_1402 (EC 5.3.3.9), no gene assigned. PMID 234423.

Genes: ENSIPUG00000001192, ENSIPUG00000017887, ENSIPUG00000023922, ENSIPUG00000019399, ENSIPUG00000023715, ENSIPUG00000006214, ENSIPUG00000008525, ENSIPUG00000015514, ENSIPUG00000014696, ENSIPUG00000010066, ENSIPUG00000019499, ENSIPUG00000006082, ENSIPUG00000009095, ENSIPUG00000021030, ENSIPUG00000002463, ENSIPUG00000006121, ENSIPUG00000008036, ENSIPUG00000017810, ENSIPUG00000020108, ENSIPUG00000023296, ENSIPUG00000020408, ENSIPUG00000003061, ENSIPUG00000003806, ENSIPUG00000004304, ENSIPUG00000007079, ENSIPUG00000008313, ENSIPUG00000012882, ENSIPUG00000013461, ENSIPUG00000013839, ENSIPUG00000014030, ENSIPUG00000014136, ENSIPUG00000015517, ENSIPUG00000018135, ENSIPUG00000019080, ENSIPUG00000020023, ENSIPUG00000024346, ENSIPUG00000024660, ENSIPUG00000025077, ENSIPUG00000000229, ENSIPUG00000000237, ENSIPUG00000004002, ENSIPUG00000011136, ENSIPUG00000012349, ENSIPUG00000015625, ENSIPUG00000016739, ENSIPUG00000021201, ENSIPUG00000022366, ENSIPUG00000024027

Subsystem: Prostaglandin biosynthesis